Lipoprotein biosynthesis (signal peptide cleavage) in Clostridium scatologenes

Class: Protein modification. Proteins placed by automatic annotation (unreviewed entries).

Other members. Genes: lspA (CSCA_3102, A0A0E3K1S2)
